EMBL GEMs Vibrio nigripulchritudo SFn1: Cysteine Metabolism
Organism: Vibrio nigripulchritudo SFn1
12 reactions and 28 genes.
The model file names no subsystems; reactions are grouped by the subsystem or pathway that their identifiers have in BiGG, VMH, KEGG or MetaCyc, so a group may be only a fragment of its pathway.

reaction | equation | compartment | EC | gene rule | PMID
AMPTASECG: Alanyl aminopeptidase (cys-gly) | Cys-Gly + H2O => L-Cysteine + Glycine | cytosol | 3.4.13.18 | WP_004401972.1 or WP_022549918.1 or WP_022550768.1 or QMG91_RS03500 or WP_022551581.1 | -
CYSDS: Cysteine Desulfhydrase | L-Cysteine + H2O => Hydrogen sulfide + Ammonium + Pyruvate | cytosol | 4.4.1.8 | WP_022549636.1 or QMG91_RS10145 | -
CYSS: Cysteine synthase | O-Acetyl-L-serine + Hydrogen sulfide => Acetate + L-Cysteine + H+ | cytosol | 2.5.1.65 | cysK or WP_022550102.1 | -
CYSDSF: Cysteine desulfurase | L-Cysteine => L-Alanine + Sulfur | cytosol | - | QMG91_RS03500 | -
SADT2: Sulfate adenyltransferase | ATP + GTP + H2O + Sulfate => Adenosine 5'-phosphosulfate + GDP + Phosphate + Diphosphate | cytosol | 2.7.7.4 | WP_022551711.1 or (cysD and WP_022551697.1) | -
ADSK: Adenylyl-sulfate kinase | Adenosine 5'-phosphosulfate + ATP => ADP + H+ + 3'-Phosphoadenylyl sulfate | cytosol | 2.7.1.25 | WP_022551695.1 or WP_022561792.1 | -
PAPSR: Phosphoadenylyl-sulfate reductase (thioredoxin) | 3'-Phosphoadenylyl sulfate + Reduced thioredoxin => 2 H+ + Adenosine 3',5'-bisphosphate + Sulfite + Oxidized thioredoxin | cytosol | 1.8.4.8 | trxA or WP_022551113.1 or WP_022551912.1 or WP_022561416.1 or (trxA and WP_022551912.1) or (WP_022551912.1 and WP_022561416.1) | -
BPNT: 3',5'-bisphosphate nucleotidase | H2O + Adenosine 3',5'-bisphosphate => AMP + Phosphate | cytosol | 3.1.3.7 | cysQ | -
SULR: Sulfite reductase  NADPH2 | 5 H+ + 3 NADPH + Sulfite => 3 H2O + Hydrogen sulfide + 3 NADP+ | cytosol | 1.8.1.2 | WP_022560637.1 or (cysI and WP_038199315.1) | -
PAPSR2: Phosphoadenylyl-sulfate reductase (glutaredoxin) | Glutaredoxin (reduced) + 3'-Phosphoadenylyl sulfate => Glutaredoxin (oxidized) + 2 H+ + Adenosine 3',5'-bisphosphate + Sulfite | cytosol | 1.8.4.8 | QMG91_RS11270 or WP_022551912.1 or WP_022561263.1 or WP_079655579.1 or (QMG91_RS11270 and WP_022551912.1) or (WP_022551912.1 and WP_022561263.1) or (WP_022551912.1 and WP_022562015.1) or (WP_022551912.1 and WP_079655579.1) | -
SERAT: Serine O-acetyltransferase | Acetyl-CoA + L-Serine <=> O-Acetyl-L-serine + CoA | cytosol | 2.3.1.30 | WP_022551997.1 | -
SLCYSS: O-acetyl-L-serine sulfhydrylase | O-Acetyl-L-serine + Thiosulfate => Acetate + S-Sulfo-L-cysteine | cytosol | 2.5.1.47 | fliI | -